XMP biosynthesis via salvage pathway in Aurantimonas manganoxydans SI85-9A1

Class: Purine metabolism. Proteins placed by automatic annotation (unreviewed entries).

Sub-pathway: XMP from xanthine
Step 1 of 1: xanthine phosphoribosyltransferase (EC 2.4.2.22); hypoxanthine phosphoribosyltransferase (EC 2.4.2.8). Genes: gpt (SI859A1_01785, Q1YL20)
  XMP + diphosphate = xanthine + 5-phospho-alpha-D-ribose 1-diphosphate [RHEA:10800]
  GMP + diphosphate = guanine + 5-phospho-alpha-D-ribose 1-diphosphate [RHEA:25424]
  IMP + diphosphate = hypoxanthine + 5-phospho-alpha-D-ribose 1-diphosphate [RHEA:17973]
